AGORA2 Microvirga massiliensis JC119: genome-scale metabolic model of Microvirga massiliensis JC119 (version 2.01)
AGORA2 reconstructs the metabolism of human-associated microbes: drafts from KBase/ModelSEED refined with the DEMETER pipeline (Heinken et al. 2023, PMID 36658342).

The model has 1489 reactions, 1356 metabolites and 1174 genes. Metabolites by compartment: cytoplasm 1108, extracellular 124, periplasm 124.
Reactions are grouped by the subsystem they have in other AGORA2 strains.

Subsystems (reactions, genes):
- Transport, periplasmatic: 255, 0
- Glycerophospholipid metabolism: 158, 31
- Exchange/demand reaction: 131, 113
- Fatty acid synthesis: 125, 80
- Nucleotide interconversion: 46, 103
- Valine, leucine, and isoleucine metabolism: 40, 67
- Cell wall biosynthesis: 33, 35
- Lipopolysaccharide biosynthesis: 30, 10
- Pentose phosphate pathway: 29, 37
- Vitamin B12 metabolism: 29, 19
- Glycolysis/gluconeogenesis: 29, 52
- Arginine and proline metabolism: 25, 47
- Glycine, serine, alanine, and threonine metabolism: 24, 47
- Methionine and cysteine metabolism: 22, 26
- Folate metabolism: 22, 31
- Glyoxylate and dicarboxylate metabolism: 19, 31
- Ubiquinone and other terpenoid-quinone biosynthesis: 18, 7
- Citric acid cycle: 18, 23
- Pyruvate metabolism: 18, 46
- Peptide metabolism: 18, 5
- Pyrimidine catabolism: 18, 18
- Histidine metabolism: 17, 30
- Respiration: 17, 28
- Terpenoid backbone biosynthesis: 17, 14
- NAD metabolism: 16, 13
- Phenylalanine metabolism: 13, 20
- Vitamin B6 metabolism: 12, 11
- Tryptophan metabolism: 12, 18
- Vitamin B2 metabolism: 12, 16
- Tyrosine metabolism: 11, 26
- Purine catabolism: 11, 12
- Purine synthesis: 11, 12
- Starch and sucrose metabolism: 11, 15
- Inositol phosphate metabolism: 10, 8
- Butanoate metabolism: 10, 24
- Glutamate metabolism: 10, 15
- Alanine and aspartate metabolism: 10, 25
- Thiamine metabolism: 10, 9
- Benzoate degradation: 9, 17
- Pentose and glucuronate interconversions: 9, 9
- Propanoate metabolism: 9, 27
- Fatty acid oxidation: 9, 14
- CoA synthesis: 9, 9
- Pyrimidine synthesis: 9, 19
- Heme synthesis: 9, 11
- Fructose and mannose metabolism: 9, 12
- Aminosugar metabolism: 8, 20
- Glutathione metabolism: 7, 16
- Urea cycle: 6, 13
- Lysine metabolism: 6, 5
- Galactose metabolism: 6, 14
- Nitrogen metabolism: 5, 4
- Unassigned: 5, 6
- Ascorbate and aldarate metabolism: 4, 3
- Methane metabolism: 4, 6
- Beta-alanine metabolism: 4, 10
- Nucleotide salvage pathway: 4, 4
- Others: 4, 8
- Sulfur metabolism: 4, 14
- Biotin metabolism: 3, 5
- Transport, extracellular: 3, 2
- Cholesterol metabolism: 3, 2
- Naphthalene degradation: 3, 1
- ROS detoxification: 3, 9
- Polycyclic aromatic hydrocarbon degradation: 2, 1
- Aminobenzoate degradation: 2, 14
- Nucleotide sugar metabolism: 2, 4
- Tetrahydrobiopterin metabolism: 2, 4
- Drug metabolism: 2, 0
- Carbon fixation pathways in prokaryotes: 1, 14
- tRNA Charging: 1, 1
- Miscellaneous: 1, 1
- Biosynthesis of siderophore group nonribosomal peptides: 1, 2
- Oxidative phosphorylation: 1, 1
- Carbon fixation in photosynthetic organisms: 1, 2
- Selenoamino acid metabolism: 1, 1
- Reactions with no subsystem: 1, 0